# Valine, leucine and isoleucine biosynthesis - Theropithecus gelada (gelada)
KEGG pathway tge00290
Organism: Theropithecus gelada (gelada) (Eukaryotes > Animals > Mammals > Primates)
Genes are placed on KEGG's reference pathway by orthology. The organism may not use every step.
Class: Metabolism > Amino acid metabolism

Reactions
* 3-Methyl-2-oxobutanoic acid => L-Valine. L-Valine + 2-Oxoglutarate <=> 3-Methyl-2-oxobutanoic acid + L-Glutamate (R01214, EC 2.6.1.42). Catalysed by branched-chain amino acid aminotransferase: BCAT2 (112612968), BCAT1 (112634307).
* (S)-3-Methyl-2-oxopentanoic acid => L-Isoleucine. L-Isoleucine + 2-Oxoglutarate <=> (S)-3-Methyl-2-oxopentanoic acid + L-Glutamate (R02199, EC 2.6.1.42). Catalysed by branched-chain amino acid aminotransferase: BCAT2, BCAT1.
* L-Threonine => 2-Oxobutanoate. L-Threonine <=> 2-Oxobutanoate + Ammonia (R00996, EC 4.3.1.19). Catalysed by L-serine/L-threonine ammonia-lyase: SDS (112634631), SDSL (112634744).
* L-Leucine <=> 4-Methyl-2-oxopentanoate. L-Leucine + 2-Oxoglutarate <=> 4-Methyl-2-oxopentanoate + L-Glutamate (R01090, EC 2.6.1.42). Catalysed by branched-chain amino acid aminotransferase: BCAT2, BCAT1.

Compounds on the reference map, across all species
Pyruvate; Acetyl-CoA; 2-Oxobutanoate; L-Leucine; 3-Methyl-2-oxobutanoic acid; L-Valine; L-Threonine; 4-Methyl-2-oxopentanoate; L-Isoleucine; (S)-3-Methyl-2-oxopentanoic acid; 2-Methylmaleate; alpha-Isopropylmalate; (R)-2-Methylmalate; 2-Isopropylmaleate; 3-Hydroxy-3-methyl-2-oxobutanoic acid; (2S)-2-Isopropyl-3-oxosuccinate; (R)-2,3-Dihydroxy-3-methylbutanoate; (2R,3S)-3-Isopropylmalate; (S)-2-Aceto-2-hydroxybutanoate; (R)-2,3-Dihydroxy-3-methylpentanoate; (S)-2-Acetolactate; D-erythro-3-Methylmalate; (R)-3-Hydroxy-3-methyl-2-oxopentanoate

Related pathways
* Glycine, serine and threonine metabolism; Valine, leucine and isoleucine degradation; Pyruvate metabolism
